UMP biosynthesis via de novo pathway in Saccharimonas aalborgensis (SeqCode)

Class: Pyrimidine metabolism. Proteins placed by automatic annotation (unreviewed entries).

Sub-pathway: orotate from (S)-dihydroorotate (quinone route)
Step 1 of 1: dihydroorotate dehydrogenase (quinone) (EC 1.3.5.2). Genes: L336_0761 (R4PLH2)
  (S)-dihydroorotate + a quinone = orotate + a quinol [RHEA:30187]
